EMBL GEMs Paraburkholderia caballeronis TNe 841: Methylglyoxal Metabolism
Organism: Paraburkholderia caballeronis TNe 841
5 reactions and 9 genes.
The model file names no subsystems; reactions are grouped by the subsystem or pathway that their identifiers have in BiGG, VMH, KEGG or MetaCyc, so a group may be only a fragment of its pathway.

reaction | equation | compartment | EC | gene rule | PMID
Lacaldehyde reductase (R-propane-1,2-diol forming) | H+ + D-Lactaldehyde + Nicotinamide adenine dinucleotide - reduced <=> (R)-Propane-1,2-diol + Nicotinamide adenine dinucleotide | cytosol | 1.1.1.77 | - | -
Methylglyoxal synthase | Dihydroxyacetone phosphate => Methylglyoxal + Phosphate | cytosol | 4.2.3.3 | WP_090545611.1 (can also be spontaneous) | -
Aldose reductase (methylglyoxal) | H+ + Methylglyoxal + Nicotinamide adenine dinucleotide phosphate - reduced => Acetol + Nicotinamide adenine dinucleotide phosphate | cytosol | 1.1.1.- | WP_090541116.1 or WP_090542715.1 or WP_090547279.1 or WP_090553059.1 | -
Lactoylglutathione lyase | Reduced glutathione + Methylglyoxal => (R)-S-Lactoylglutathione | cytosol | 4.4.1.5 | WP_090542452.1 or WP_090547976.1 | -
Hydroxyacylglutathione hydrolase | H2O + (R)-S-Lactoylglutathione => Reduced glutathione + H+ + D-Lactate | cytosol | 3.1.2.6 | WP_090543280.1 or WP_090546013.1 | -